Organism: Olea europaea
Source: MapMan bin assignment (PLAZA 5.0)

Genes assigned to this bin (2):
- Oeu013953.1
- Oeu035209.1

MapMan bin: Protein biosynthesis > organelle machinery > mitochondrial ribosome > large ribosomal subunit proteome > component mtRPL13
Identifier: 17.7.1.1.12
Parent bin: Protein biosynthesis > organelle machinery > mitochondrial ribosome > large ribosomal subunit proteome
